Fructose and mannose metabolism in Lelliottia amnigena
Subsystem of Lelliottia_amnigena_S43_bc43__testmultiplegenomes_RAST_fbamodel_SEED_model (TheMEMOLab/SalmonMicrobialGenomeAtlas_SMGA), a genome-scale metabolic model of Lelliottia amnigena. It holds 13 reactions and 16 genes.
The model file names no subsystems; reactions are grouped by the subsystem or pathway that their identifiers have in BiGG, VMH, KEGG or MetaCyc, so a group may be only a fragment of its pathway.

reaction | equation | compartment | EC | gene rule | PMID
D-Fructose 1-phosphate D-glyceraldehyde-3-phosphate-lyase | D-fructose-1-phosphate ⇌ Glycerone-phosphate + D-Glyceraldehyde | cytosol_0 | 4.1.2.13 | Lelliottia_amnigena_S43_bc43__testmultiplegenomes.RAST.CDS.3485 or Lelliottia_amnigena_S43_bc43__testmultiplegenomes.RAST.CDS.3484 | -
L-Rhamnulose-1-phosphate lactaldehyde-lyase | L-Rhamnulose 1-phosphate ⇌ Glycerone-phosphate + L-Lactaldehyde | cytosol_0 | 4.1.2.19 | Lelliottia_amnigena_S43_bc43__testmultiplegenomes.RAST.CDS.4977 | -
Protein-N(pai)-phosphohistidine:sugar N(pai)-phosphotransferase | L-Sorbose + Protein N-pros-phosphohistidine ⇌ L-Sorbose 1P + Protein histidine | cytosol_0 | 2.7.1.69 | Lelliottia_amnigena_S43_bc43__testmultiplegenomes.RAST.CDS.2416 | -
ATP:D-fructose-1-phosphate 6-phosphotransferase | ATP + D-fructose-1-phosphate → ADP + H+ + D-fructose-1,6-bisphosphate | cytosol_0 | 2.7.1.56 | Lelliottia_amnigena_S43_bc43__testmultiplegenomes.RAST.CDS.1241 | -
GDP-L-fucose:NADP+ 4-oxidoreductase (3,5-epimerizing) | NADP + GDP-L-fucose ⇌ NADPH + H+ + GDP-4-dehydro-D-rhamnose | cytosol_0 | 1.1.1.271 | Lelliottia_amnigena_S43_bc43__testmultiplegenomes.RAST.CDS.1065 or Lelliottia_amnigena_S43_bc43__testmultiplegenomes.RAST.CDS.1064 | -
L-Rhamnose ketol-isomerase | L-Rhamnose ⇌ L-Rhamnulose | cytosol_0 | 5.3.1.14 | Lelliottia_amnigena_S43_bc43__testmultiplegenomes.RAST.CDS.4976 | -
ATP:L-rhamnulose 1-phosphotransferase | ATP + L-Rhamnulose → ADP + H+ + L-Rhamnulose 1-phosphate | cytosol_0 | 2.7.1.5 | Lelliottia_amnigena_S43_bc43__testmultiplegenomes.RAST.CDS.4975 | -
L-Rhamnose ketol-isomerase | beta-L-Rhamnose ⇌ L-Rhamnulose | cytosol_0 | 5.3.1.14 | Lelliottia_amnigena_S43_bc43__testmultiplegenomes.RAST.CDS.4976 | -
L-Rhamnose ketol-isomerase | alpha-L-Rhamnose ⇌ L-Rhamnulose | cytosol_0 | 5.3.1.14 | Lelliottia_amnigena_S43_bc43__testmultiplegenomes.RAST.CDS.4976 | -
D-Mannose 6-phosphate 1,6-phosphomutase | D-mannose-6-phosphate ⇌ D-Mannose1-phosphate | cytosol_0 | 5.4.2.8 | Lelliottia_amnigena_S43_bc43__testmultiplegenomes.RAST.CDS.1059 or Lelliottia_amnigena_S43_bc43__testmultiplegenomes.RAST.CDS.1058 | -
GDP mannose mannophosphohydrolase | H2O + GDP-mannose ⇌ 2 H+ + GMP + D-Mannose1-phosphate | cytosol_0 | 3.6.1.-, 3.6.1.21 | Lelliottia_amnigena_S43_bc43__testmultiplegenomes.RAST.CDS.2679 | -
GDP:D-mannose-1-phosphate guanylyltransferase | GDP + D-Mannose1-phosphate → Phosphate + GDP-mannose | cytosol_0 | 2.7.7.22 | Lelliottia_amnigena_S43_bc43__testmultiplegenomes.RAST.CDS.1061 or Lelliottia_amnigena_S43_bc43__testmultiplegenomes.RAST.CDS.1060 | -
GDP mannose 4 6 hydro lyase GDP 4 dehydro 6 deoxy D mannose forming | GDP-mannose → H2O + GDP-4-dehydro-D-rhamnose | cytosol_0 | 4.2.1.47 | Lelliottia_amnigena_S43_bc43__testmultiplegenomes.RAST.CDS.1066 or Lelliottia_amnigena_S43_bc43__testmultiplegenomes.RAST.CDS.1067 | -

Genes: Lelliottia_amnigena_S43_bc43__testmultiplegenomes.RAST.CDS.3485, Lelliottia_amnigena_S43_bc43__testmultiplegenomes.RAST.CDS.3484, Lelliottia_amnigena_S43_bc43__testmultiplegenomes.RAST.CDS.1066, Lelliottia_amnigena_S43_bc43__testmultiplegenomes.RAST.CDS.1067, Lelliottia_amnigena_S43_bc43__testmultiplegenomes.RAST.CDS.2416, Lelliottia_amnigena_S43_bc43__testmultiplegenomes.RAST.CDS.1241, Lelliottia_amnigena_S43_bc43__testmultiplegenomes.RAST.CDS.4975, Lelliottia_amnigena_S43_bc43__testmultiplegenomes.RAST.CDS.2679, Lelliottia_amnigena_S43_bc43__testmultiplegenomes.RAST.CDS.1061, Lelliottia_amnigena_S43_bc43__testmultiplegenomes.RAST.CDS.1060, Lelliottia_amnigena_S43_bc43__testmultiplegenomes.RAST.CDS.1065, Lelliottia_amnigena_S43_bc43__testmultiplegenomes.RAST.CDS.1064, Lelliottia_amnigena_S43_bc43__testmultiplegenomes.RAST.CDS.4976, Lelliottia_amnigena_S43_bc43__testmultiplegenomes.RAST.CDS.4977, Lelliottia_amnigena_S43_bc43__testmultiplegenomes.RAST.CDS.1059, Lelliottia_amnigena_S43_bc43__testmultiplegenomes.RAST.CDS.1058